L-proline biosynthesis in Collinsella stercoris DSM 13279

Class: Amino-acid biosynthesis. Proteins placed by automatic annotation (unreviewed entries).

Sub-pathway: L-glutamate 5-semialdehyde from L-glutamate
Step 1 of 2: glutamate 5-kinase (EC 2.7.2.11). Genes: proB (COLSTE_01454, B6GBJ4)
  L-glutamate + ATP = L-glutamyl 5-phosphate + ADP [RHEA:14877]
Step 2 of 2: glutamate-5-semialdehyde dehydrogenase (EC 1.2.1.41). Genes: proA (COLSTE_01463, B6GBK3)
  L-glutamate 5-semialdehyde + phosphate + NADP(+) = L-glutamyl 5-phosphate + NADPH + H(+) [RHEA:19541]

Sub-pathway: L-proline from L-glutamate 5-semialdehyde
Step 1 of 1: pyrroline-5-carboxylate reductase (EC 1.5.1.2). Genes: proC (COLSTE_00917, B6GA24)
  L-proline + NADP(+) = (S)-1-pyrroline-5-carboxylate + NADPH + 2 H(+) [RHEA:14109]
  L-proline + NAD(+) = (S)-1-pyrroline-5-carboxylate + NADH + 2 H(+) [RHEA:14105]
